EMBL GEMs Corynebacterium kutscheri DSM 20755: Pyruvate metabolism
Organism: Corynebacterium kutscheri DSM 20755
9 reactions and 7 genes.
The model file names no subsystems; reactions are grouped by the subsystem or pathway that their identifiers have in BiGG, VMH, KEGG or MetaCyc, so a group may be only a fragment of its pathway.

reaction | equation | compartment | EC | gene rule | PMID
ACKr: Acetate kinase | Acetate + ATP <=> Acetyl phosphate + ADP | cytosol | 2.7.2.15 | WP_046440564.1 or WP_046440571.1 | -
PTAr: Phosphotransacetylase | Acetyl-CoA + Phosphate <=> Acetyl phosphate + CoA | cytosol | 2.3.1.8 | WP_046440565.1 | -
ALR3: Aldose reductase (acetol) | Acetol + H+ + NADPH => (S)-Propane-1,2-diol + NADP+ | cytosol | - | - | -
DMALRED: (S)-Malate:(acceptor) oxidoreductase | FAD + L-Malate => FADH2 + Oxaloacetate | cytosol | 1.1.5.4 | WP_046439749.1 | -
OAADC: Oxaloacetate decarboxylase | H+ + Oxaloacetate => CO2 + Pyruvate | cytosol | 4.1.1.3 | WP_046440446.1 | -
POX2: Pyruvate Oxidase (2) | H+ + H2O + 1.5 O2 + Phosphate + Pyruvate => Acetyl phosphate + CO2 + 2 Hydrogen peroxide | cytosol | - | - | -
SUCOAACTr: Succinyl-CoA:acetate CoA transferase | Acetate + Succinyl-CoA <=> Acetyl-CoA + Succinate | cytosol | 2.8.3.18 | WP_046438931.1 | -
ALCD2ir: Alcohol dehydrogenase  reverse rxn  acetaldehyde   ethanol | Acetaldehyde + H+ + NADH => Ethanol + NAD+ | cytosol | 1.1.1.71 | WP_046440607.1 | -
ALCD2x: Alcohol dehydrogenase (ethanol) | Ethanol + NAD+ <=> Acetaldehyde + H+ + NADH | cytosol | 1.1.1.71 | WP_046440607.1 | -